Tricarboxylic acid cycle in Aminobacterium colombiense DSM 12261

Class: Carbohydrate metabolism. Proteins placed by automatic annotation (unreviewed entries).

Sub-pathway: (S)-malate from fumarate
Step 1 of 1: fumarate hydratase (EC 4.2.1.2). Genes: fumC (Amico_0136, D5ECK1)
  (S)-malate = fumarate + H2O [RHEA:12460]

Not placed at a step:
Other members. Genes: Amico_0516 (D5EDM1)
